MapMan bin: Chromatin organisation > DNA methylation > RNA-independent DNA methylation > regulatory cofactor (ORTH/VIM)
Species: Oryza sativa Kitaake
Database: MapMan bin assignment (PLAZA 5.0)
Identifier: 12.5.2.3
Parent bin: Chromatin organisation > DNA methylation > RNA-independent DNA methylation

Genes assigned to this bin (2):
- OsKitaake04g065300
- OsKitaake05g001700
